# Protein homeostasis > ubiquitin-proteasome system > ubiquitin-fold protein deconjugation > ubiquitin deconjugation > UBP deubiquitinase activities > deubiquitinase (UBP1-2)

Organism: Vanilla planifolia
Source: MapMan bin assignment (PLAZA 5.0)

Genes assigned to this bin (1):
- HPP92_013626

Identifier: 19.2.3.1.1.1
Parent bin: Protein homeostasis > ubiquitin-proteasome system > ubiquitin-fold protein deconjugation > ubiquitin deconjugation > UBP deubiquitinase activities
